# Naphthalene degradation - Romboutsia hominis
KEGG pathway rhom00626
Organism: Romboutsia hominis (Prokaryotes > Bacteria > Clostridia > Romboutsia)
Derived from the reference map by orthology, which does not show that the pathway is active here.
Only part of this genome's gene assignments is listed here.
Class: Metabolism > Xenobiotics biodegradation and metabolism

Reactions
  1-Hydroxymethylnaphthalene => 1-Naphthaldehyde. 1-Hydroxymethylnaphthalene + NAD+ <=> 1-Naphthaldehyde + NADH + H+ (R06917, EC 1.1.1.1). Catalysed by S-(hydroxymethyl)glutathione dehydrogenase / alcohol dehydrogenase: FRIFI_2766; acetaldehyde dehydrogenase / alcohol dehydrogenase: FRIFI_2556.
  (2-Naphthyl)methanol => 2-Naphthaldehyde. (2-Naphthyl)methanol + NAD+ <=> 2-Naphthaldehyde + NADH + H+ (R06927, EC 1.1.1.1). Catalysed by S-(hydroxymethyl)glutathione dehydrogenase / alcohol dehydrogenase: FRIFI_2766; acetaldehyde dehydrogenase / alcohol dehydrogenase: FRIFI_2556.
